Pathway: Arginine biosynthesis - Acinetobacter bouvetii
KEGG pathway abou00220
Organism: Acinetobacter bouvetii (Prokaryotes > Bacteria > other Gammaproteobacteria > Acinetobacter)
Genes are placed on KEGG's reference pathway by orthology. The organism may not use every step.
Class: Metabolism > Amino acid metabolism

Ornithine biosynthesis, glutamate => ornithine (module M00028, complete in this genome):
Step 1: L-Glutamate => N-Acetyl-L-glutamate. Acetyl-CoA + L-Glutamate <=> CoA + N-Acetyl-L-glutamate (R00259, EC 2.3.1.1). Catalysed by glutamate N-acetyltransferase / amino-acid N-acetyltransferase: argJ (ACBO_06240); amino-acid N-acetyltransferase: argA (ACBO_30570).
Step 2: N-Acetyl-L-glutamate => N-Acetyl-L-glutamate 5-phosphate. ATP + N-Acetyl-L-glutamate <=> ADP + N-Acetyl-L-glutamate 5-phosphate (R02649, EC 2.7.2.8). Catalysed by acetylglutamate kinase: argB (ACBO_07400).
Step 3: N-Acetyl-L-glutamate 5-phosphate => N-Acetyl-L-glutamate 5-semialdehyde. N-Acetyl-L-glutamate 5-semialdehyde + Orthophosphate + NADP+ <=> N-Acetyl-L-glutamate 5-phosphate + NADPH + H+ (R03443, EC 1.2.1.38). Catalysed by N-acetyl-gamma-glutamyl-phosphate reductase: argC (ACBO_14570).
Step 4: N-Acetyl-L-glutamate 5-semialdehyde => N-Acetylornithine. N-Acetylornithine + 2-Oxoglutarate <=> N-Acetyl-L-glutamate 5-semialdehyde + L-Glutamate (R02283, EC 2.6.1.11). Catalysed by acetylornithine/N-succinyldiaminopimelate aminotransferase: argD (ACBO_19850).
Step 5: N-Acetylornithine <=> L-Ornithine. N-Acetylornithine + L-Glutamate <=> L-Ornithine + N-Acetyl-L-glutamate (R02282, EC 2.3.1.35). Catalysed by glutamate N-acetyltransferase / amino-acid N-acetyltransferase: argJ.

Arginine biosynthesis, ornithine => arginine (module M00844, complete in this genome):
Step 1: Carbamoyl phosphate + L-Ornithine => L-Citrulline. Carbamoyl phosphate + L-Ornithine <=> Orthophosphate + L-Citrulline (R01398, EC 2.1.3.3). Catalysed by ornithine carbamoyltransferase: argF (ACBO_14630).
Step 2: L-Citrulline + L-Aspartate => N-(L-Arginino)succinate. ATP + L-Citrulline + L-Aspartate <=> AMP + Diphosphate + N-(L-Arginino)succinate (R01954, EC 6.3.4.5). Catalysed by argininosuccinate synthase: argG (ACBO_22060).
Step 3: N-(L-Arginino)succinate => L-Arginine + Fumarate. N-(L-Arginino)succinate <=> Fumarate + L-Arginine (R01086, EC 4.3.2.1). Catalysed by argininosuccinate lyase: argH (ACBO_28810).

Ornithine-ammonia cycle (module M00978, partly present):
Step 1: Ammonia => L-Glutamine. ATP + L-Glutamate + Ammonia <=> ADP + Orthophosphate + L-Glutamine (R00253, EC 6.3.1.2). Catalysed by glutamine synthetase: glnA (ACBO_09400).
Step 2: L-Glutamine => Carbamoyl phosphate. 2 ATP + L-Glutamine + HCO3- + H2O <=> 2 ADP + Orthophosphate + L-Glutamate + Carbamoyl phosphate (R00575, EC 6.3.5.5). Catalysed by carbamoyl-phosphate synthase large subunit: carB (ACBO_08940); carbamoyl-phosphate synthase small subunit: carA (ACBO_08950).
Step 3: Carbamoyl phosphate => L-Citrulline. Reaction R01398 (argF), as in step 1 of module M00844.
Step 4: L-Citrulline => N-(L-Arginino)succinate. Reaction R01954 (argG), as in step 2 of module M00844.
Step 5: N-(L-Arginino)succinate => L-Arginine. Reaction R01086 (argH), as in step 3 of module M00844.
Step 6: L-Arginine => CO2 + Ammonia. Reaction R13308. No gene is listed for this step.

Further reactions:
- L-Glutamate <=> Ammonia. L-Glutamate + NAD+ + H2O <=> 2-Oxoglutarate + Ammonia + NADH + H+ (R00243, EC 1.4.1.3). Catalysed by glutamate dehydrogenase (NAD(P)+): gdhA_1 (ACBO_10390).
- L-Glutamate <=> Ammonia. L-Glutamate + NADP+ + H2O <=> 2-Oxoglutarate + Ammonia + NADPH + H+ (R00248, EC 1.4.1.3, 1.4.1.4). Catalysed by glutamate dehydrogenase (NAD(P)+): gdhA_1; glutamate dehydrogenase (NADP+): gdhA_2 (ACBO_22480).
- L-Glutamine => Ammonia. L-Glutamine + H2O <=> L-Glutamate + Ammonia (R00256, EC 6.3.5.5). Catalysed by carbamoyl-phosphate synthase large subunit: carB; carbamoyl-phosphate synthase small subunit: carA.
- Urea <=> Urea-1-carboxylate. ATP + Urea + HCO3- <=> ADP + Orthophosphate + Urea-1-carboxylate (R00774, EC 6.3.4.6). Catalysed by urea/guanidine carboxylase: ACBO_16320.
- Urea-1-carboxylate => CO2. Urea-1-carboxylate + H2O <=> 2 CO2 + 2 Ammonia (R00005, EC 3.5.1.54). Catalysed by allophanate hydrolase: ACBO_16250.
- 2-Oxoglutarate => L-Glutamate. L-Alanine + 2-Oxoglutarate <=> Pyruvate + L-Glutamate (R00258, EC 2.6.1.2). Catalysed by alanine-synthesizing transaminase: ACBO_11230.
- 2-Oxoglutarate => L-Glutamate. L-Aspartate + 2-Oxoglutarate <=> Oxaloacetate + L-Glutamate (R00355, EC 2.6.1.1). Catalysed by aspartate aminotransferase: aspC (ACBO_09680).

Modules complete in this genome:
- Ornithine biosynthesis, glutamate => ornithine (M00028)
- Arginine biosynthesis, ornithine => arginine (M00844)
